Pathway: Glycerolipid metabolism - Actinomadura sp. WMMB 499
KEGG pathway actw00561
Organism: Actinomadura sp. WMMB 499 (Prokaryotes > Bacteria > Actinomycetota > Actinomadura)
The steps and any description are KEGG's general ones. This genome's genes are matched to them by orthology.
Class: Metabolism > Lipid metabolism

## Acylglycerol degradation (module M00098, partly present)
1. Triacylglycerol => 1,2-Diacyl-sn-glycerol. Triacylglycerol + H2O <=> 1,2-Diacyl-sn-glycerol + Fatty acid (R02250, EC 3.1.1.3). Catalysed by triacylglycerol lipase: F7P10_26095.
2. 1,2-Diacyl-sn-glycerol => 1-Acylglycerol. 1,2-Diacyl-sn-glycerol + H2O <=> 1-Acylglycerol + Fatty acid (R02687, EC 3.1.1.3). Catalysed by triacylglycerol lipase: F7P10_26095.
3. 1-Acylglycerol => Glycerol. Reaction R01351. No gene is listed for this step.

## Further reactions
  1-Acyl-sn-glycerol 3-phosphate => Phosphatidate. Phosphatidate + CoA <=> 1-Acyl-sn-glycerol 3-phosphate + Acyl-CoA (R02241, EC 2.3.1.51). Catalysed by 1-acyl-sn-glycerol-3-phosphate acyltransferase: F7P10_04440, F7P10_18565, F7P10_36430.
  1,2-Diacyl-sn-glycerol => Triacylglycerol. Triacylglycerol + CoA <=> 1,2-Diacyl-sn-glycerol + Acyl-CoA (R02251, EC 2.3.1.20). Catalysed by wax synthase / diacylglycerol O-acyltransferase: F7P10_27875.
  sn-Glycerol 3-phosphate => Glycerol. sn-Glycerol 3-phosphate + H2O <=> Glycerol + Orthophosphate (R00841, EC 3.1.3.21). Catalysed by glycerol-1-phosphatase: F7P10_01685.
  Glycerol => sn-Glycerol 3-phosphate. ATP + Glycerol <=> ADP + sn-Glycerol 3-phosphate (R00847, EC 2.7.1.30). Catalysed by glycerol kinase: F7P10_33565, glpK (F7P10_39320), glpK (F7P10_39335), glpK (F7P10_41290).
  Glycerone => Glycerone phosphate. Phosphoenolpyruvate + Glycerone <=> Pyruvate + Glycerone phosphate (R01012, EC 2.7.1.121). Catalysed by phosphoenolpyruvate---glycerone phosphotransferase subunit DhaK: dhaK (F7P10_12780); phosphoenolpyruvate---glycerone phosphotransferase subunit DhaL: dhaL (F7P10_12775); phosphoenolpyruvate---glycerone phosphotransferase subunit DhaM: F7P10_12770.
  D-Glyceraldehyde <=> D-Glycerate. D-Glyceraldehyde + NAD+ + H2O <=> D-Glycerate + NADH + H+ (R01752, EC 1.2.1.3). Catalysed by aldehyde dehydrogenase (NAD+): F7P10_03165, F7P10_03190, F7P10_05025, F7P10_05430, F7P10_08205, F7P10_12460, F7P10_25560, F7P10_38090, F7P10_38390.
  D-Glycerate => 2-Phospho-D-glycerate. D-Glycerate + ATP <=> 2-Phospho-D-glycerate + ADP (R08572, EC 2.7.1.165). Catalysed by glycerate 2-kinase: F7P10_36005, F7P10_41890.
  Glycerol <=> D-Glyceraldehyde. Glycerol + NADP+ <=> D-Glyceraldehyde + NADPH + H+ (R01041, EC 1.1.1.2). Catalysed by alcohol dehydrogenase (NADP+): F7P10_23220.
  Acyl-[acyl-carrier protein] => Acyl phosphate. Acyl-[acyl-carrier protein] + Orthophosphate <=> Acyl phosphate + Acyl-carrier protein (R12240, EC 2.3.1.274). Catalysed by phosphate acyltransferase: F7P10_16215, plsX (F7P10_25590).
